Organism: Victivallis vadensis. Proteins placed by automatic annotation (unreviewed entries).

Sub-pathway: L-lactaldehyde and glycerone phosphate from L-fucose
Step 1 of 3: L-fucose isomerase (EC 5.3.1.25). Genes: fucI (C8D82_11534, A0A2U1AX46)
  L-fucose = L-fuculose [RHEA:17233]

Pathway: L-fucose degradation (carbohydrate degradation) in Victivallis vadensis.
